MapMan bin: RNA biosynthesis > RNA polymerase II-dependent transcription > transcription co-activation > MEDIATOR complex > tail module > component MED5/MED24/MED33
Species: Lactuca sativa
Database: MapMan bin assignment (PLAZA 5.0)
Identifier: 15.3.4.4.3.3
Parent bin: RNA biosynthesis > RNA polymerase II-dependent transcription > transcription co-activation > MEDIATOR complex > tail module

Genes assigned to this bin (3):
- Lsat_1_v5_gn_5_187461
- Lsat_1_v5_gn_5_77001
- Lsat_1_v5_gn_9_4461
